DTDP-L-rhamnose biosynthesis in Thermophilibacter immobilis

Class: Carbohydrate biosynthesis. Proteins placed by automatic annotation (unreviewed entries).

Other members. Genes: INP52_08570 (A0A7S7M7Z7), INP52_04200 (A0A7S7M9W7)
